D-galactose degradation I (Leloir pathway)

Organism: Oryza barthii
Source: ObarthiiCyc enzyme list, placed on PMN pathways by enzyme name (computationally predicted pathway/genome database)

Reactions in order:
1. UDP-α-D-galactose <=> UDP-α-D-glucose (EC 5.1.3.2; UDPGLUCEPIM-RXN)
   enzyme: UDP-glucose 4-epimerase, encoded by OBART08G12780, OBART08G12800, OBART09G05370, OBART09G17140, OBART05G28140
   follows step 4
2. β-D-galactopyranose => α-D-galactopyranose (EC 5.1.3.3; ALDOSE1EPIM-RXN)
   enzyme: aldose 1-epimerase, encoded by OBART03G19480, OBART09G00390, OBART10G02660, OBART04G14790, OBART04G14810, OBART04G14820, OBART02G21660
3. α-D-galactopyranose + ATP => H+ + α-D-galactose 1-phosphate + ADP (EC 2.7.1.6; GALACTOKIN-RXN)
   enzyme: galactokinase, encoded by OBART03G39850
4. UDP-α-D-glucose + α-D-galactose 1-phosphate => UDP-α-D-galactose + α-D-glucopyranose 1-phosphate (EC 2.7.7.12; GALACTURIDYLYLTRANS-RXN)
   no enzyme is linked to this step in the database
   follows step 1
5. α-D-glucopyranose 1-phosphate <=> D-glucopyranose 6-phosphate (EC 5.4.2.2; PHOSPHOGLUCMUT-RXN)
   enzyme: phosphoglucomutase, encoded by OBART03G31750, OBART06G14990, OBART07G12850, OBART10G04600

Genes (17): OBART08G12780, OBART08G12800, OBART09G05370, OBART09G17140, OBART05G28140, OBART03G19480, OBART09G00390, OBART10G02660, OBART04G14790, OBART04G14810, OBART04G14820, OBART02G21660, OBART03G39850, OBART03G31750, OBART06G14990, OBART07G12850, OBART10G04600

Identifier: PWY-6317
Synonyms: Leloir pathway
Pathway class: Galactose Degradation
Linked pathways: β-D-galactopyranose -> lactose degradation III; α-D-glucopyranose 1-phosphate -> glucose and glucose-1-phosphate degradation; D-glucopyranose 6-phosphate -> glycolysis I (from glucose 6-phosphate)
Evidence in the reference record: experimental

Summary (from the reference record of this pathway):
Summary from MetaCyc: The enzymes of the Leloir pathway (here named galactose degradation I (Leloir pathway)) catalyze the conversion of D-galactose to the more metabolically versatile D-glucopyranose 6-phosphate. This pathway is required since galactose itself cannot be used for glycolysis directly. In most organisms five enzymes are required to catalyze this conversion: a galactose-1-epimerase, a galactokinase, a galactose-1-phosphate uridylyltransferase, a UDP-glucose 4-epimerase, and a β-phosphoglucomutase. Galactose-1-epimerase participates by producing the galactokinase substrate α-D-galactose from its β-anomer [PMID 8647345]. The only product of this pathway is β-D-glucose 6-phosphate. The other product, UDP-α-D-glucose, is consumed by galactose-1-phosphate uridylyltransferase, forming a cycle. The cycle requires an initial amount of UDP-α-D-glucose, which is produced by EC 2.7.7.9, UTP—glucose-1-phosphate uridylyltransferase. The only difference between this pathway and the one described in D-galactose degradation V (Leloir pathway) is at the end of the pathway. Here α-D-glucose 1-phosphate first mutarotates spontaneously to form β-D-glucose 1-phosphate, which is converted to β-D-glucose 6-phosphate by EC 5.4.2.6, β-phosphoglucomutase. In D-galactose degradation V (Leloir pathway) α-D-glucose 1-phosphate is converted directly to D-glucopyranose 6-phosphate by the action of EC 5.4.2.2, phosphoglucomutase (α-D-glucose-1,6-bisphosphate-dependent) or EC 5.4.2.5, phosphoglucomutase (glucose-cofactor).
